1,6-anhydro-N-acetylmuramate degradation in Alteromonas australica

Class: Amino-sugar metabolism. Proteins placed by automatic annotation (unreviewed entries).

Member: anhydro-N-acetylmuramic acid kinase (EC 2.7.1.170). Genes: anmK (EP13_15120, A0A075P9C2)
  1,6-anhydro-N-acetyl-beta-muramate + ATP + H2O = N-acetyl-D-muramate 6-phosphate + ADP + H(+) [RHEA:24952]
Member: N-acetylmuramic acid 6-phosphate etherase (EC 4.2.1.126). Genes: murQ (EP13_02660, A0A075NYK8)
  N-acetyl-D-muramate 6-phosphate + H2O = N-acetyl-D-glucosamine 6-phosphate + (R)-lactate [RHEA:26410]
